A KEGG organism pathway
Organism: Enterobacter chuandaensis (Prokaryotes > Bacteria > Enterobacteria > Enterobacter)
Genes are placed on KEGG's reference pathway by orthology. The organism may not use every step.
Only part of this genome's gene assignments is listed here.

[Reaction sequence 1]
1. Phosphoenolpyruvate + D-Erythrose 4-phosphate => 2-Dehydro-3-deoxy-D-arabino-heptonate 7-phosphate. Phosphoenolpyruvate + D-Erythrose 4-phosphate + H2O <=> 2-Dehydro-3-deoxy-D-arabino-heptonate 7-phosphate + Orthophosphate (R01826, EC 2.5.1.54). Catalysed by 3-deoxy-7-phosphoheptulonate synthase: aroG (RQP59_06835), aroH (RQP59_09545), aroF (RQP59_17955).
2. 2-Dehydro-3-deoxy-D-arabino-heptonate 7-phosphate => 3-Dehydroquinate. 2-Dehydro-3-deoxy-D-arabino-heptonate 7-phosphate <=> 3-Dehydroquinate + Orthophosphate (R03083, EC 4.2.3.4). Catalysed by 3-dehydroquinate synthase: aroB (RQP59_21850).
3. 3-Dehydroquinate <=> 3-Dehydroshikimate. 3-Dehydroquinate <=> 3-Dehydroshikimate + H2O (R03084, EC 4.2.1.10). Catalysed by 3-dehydroquinate dehydratase II: aroQ (RQP59_21195).
4. 3-Dehydroshikimate <=> Shikimate. Shikimate + NADP+ <=> 3-Dehydroshikimate + NADPH + H+ (R02413, EC 1.1.1.25). Catalysed by shikimate dehydrogenase: aroE (RQP59_21450).
5. Shikimate => Shikimate 3-phosphate. ATP + Shikimate <=> ADP + Shikimate 3-phosphate (R02412, EC 2.7.1.71). Catalysed by shikimate kinase: aroL (RQP59_05075), aroK (RQP59_21855).
6. Shikimate 3-phosphate <=> 5-O-(1-Carboxyvinyl)-3-phosphoshikimate. Phosphoenolpyruvate + Shikimate 3-phosphate <=> Orthophosphate + 5-O-(1-Carboxyvinyl)-3-phosphoshikimate (R03460, EC 2.5.1.19). Catalysed by 3-phosphoshikimate 1-carboxyvinyltransferase: aroA (RQP59_07815).
7. 5-O-(1-Carboxyvinyl)-3-phosphoshikimate => Chorismate. 5-O-(1-Carboxyvinyl)-3-phosphoshikimate <=> Chorismate + Orthophosphate (R01714, EC 4.2.3.5). Catalysed by chorismate synthase: aroC (RQP59_16780).

[Reaction sequence 2 (genes listed for only part of it)]
1. Chorismate => Anthranilate. Chorismate + Ammonia <=> Anthranilate + Pyruvate + H2O (R00985, EC 4.1.3.27). Catalysed by anthranilate synthase/phosphoribosyltransferase: trpD (RQP59_11720). Alternatively: Chorismate + L-Glutamine <=> Anthranilate + Pyruvate + L-Glutamate (R00986, EC 4.1.3.27). Catalysed by anthranilate synthase/phosphoribosyltransferase: trpD.
2. Anthranilate <=> N-(5-Phospho-D-ribosyl)anthranilate. N-(5-Phospho-D-ribosyl)anthranilate + Diphosphate <=> Anthranilate + 5-Phospho-alpha-D-ribose 1-diphosphate (R01073, EC 2.4.2.18). Catalysed by anthranilate synthase/phosphoribosyltransferase: trpD.
3. N-(5-Phospho-D-ribosyl)anthranilate <=> 1-(2-Carboxyphenylamino)-1-deoxy-D-ribulose 5-phosphate. Reaction R03509.
4. 1-(2-Carboxyphenylamino)-1-deoxy-D-ribulose 5-phosphate <=> Indoleglycerol phosphate. Reaction R03508.
5. Indoleglycerol phosphate <=> L-Tryptophan. L-Serine + Indoleglycerol phosphate <=> L-Tryptophan + D-Glyceraldehyde 3-phosphate + H2O (R02722, EC 4.2.1.20). Catalysed by tryptophan synthase alpha chain: trpA (RQP59_11705).

[Reaction sequence 3]
1. Chorismate <=> Prephenate (R01715, EC 5.4.99.5). Catalysed by chorismate mutase / prephenate dehydratase: pheA (RQP59_17940); chorismate mutase / prephenate dehydrogenase: tyrA (RQP59_17950).
2. Prephenate => Phenylpyruvate. Prephenate <=> Phenylpyruvate + H2O + CO2 (R01373, EC 4.2.1.51). Catalysed by chorismate mutase / prephenate dehydratase: pheA.
3. Phenylpyruvate <=> L-Phenylalanine. L-Phenylalanine + 2-Oxoglutarate <=> Phenylpyruvate + L-Glutamate (R00694, EC 2.6.1.1, 2.6.1.57, 2.6.1.9). Catalysed by aspartate aminotransferase: aspC (RQP59_07910); histidinol-phosphate aminotransferase: hisC (RQP59_15490); aromatic-amino-acid transaminase: tyrB (RQP59_01885).

[Reaction sequence 4]
1. Chorismate <=> Prephenate. Reaction R01715 (pheA, tyrA), as in step 1 of reaction sequence 3.
2. Prephenate <=> 3-(4-Hydroxyphenyl)pyruvate. Prephenate + NAD+ <=> 3-(4-Hydroxyphenyl)pyruvate + CO2 + NADH + H+ (R01728, EC 1.3.1.12). Catalysed by chorismate mutase / prephenate dehydrogenase: tyrA.
3. 3-(4-Hydroxyphenyl)pyruvate <=> L-Tyrosine. L-Tyrosine + 2-Oxoglutarate <=> 3-(4-Hydroxyphenyl)pyruvate + L-Glutamate (R00734, EC 2.6.1.1, 2.6.1.57, 2.6.1.9). Catalysed by aspartate aminotransferase: aspC; histidinol-phosphate aminotransferase: hisC; aromatic-amino-acid transaminase: tyrB.

[Further reactions]
- Prephenate => L-Arogenate. Oxaloacetate + L-Arogenate <=> L-Aspartate + Prephenate (R01731, EC 2.6.1.57). Catalysed by aromatic-amino-acid transaminase: tyrB.
- L-Arogenate => L-Phenylalanine. L-Arogenate <=> L-Phenylalanine + H2O + CO2 (R00691, EC 4.2.1.51). Catalysed by chorismate mutase / prephenate dehydratase: pheA.
- Indoleglycerol phosphate <=> Indole. Indoleglycerol phosphate <=> Indole + D-Glyceraldehyde 3-phosphate (R02340, EC 4.2.1.20). Catalysed by tryptophan synthase alpha chain: trpA.
- Indole => L-Tryptophan. L-Serine + Indole <=> L-Tryptophan + H2O (R00674, EC 4.2.1.20). Catalysed by tryptophan synthase alpha chain: trpA.

Name of this pathway: Phenylalanine, tyrosine and tryptophan biosynthesis - Enterobacter chuandaensis
KEGG pathway echu00400
Class: Metabolism > Amino acid metabolism

[Modules complete in this genome]
- Shikimate pathway, phosphoenolpyruvate + erythrose-4P => chorismate (M00022)
- Tryptophan biosynthesis, chorismate => tryptophan (M00023)
- Phenylalanine biosynthesis, chorismate => phenylpyruvate => phenylalanine (M00024)
- Tyrosine biosynthesis, chorismate => HPP => tyrosine (M00025)
